Organism: Elaeis guineensis
Source: MapMan bin assignment (PLAZA 5.0)

Plastidial protease (2):
p5.00_sc00084_p0023, p5.00_sc02222_p0001

Plastidial inner envelope protease (1):
p5.00_sc00038_p0055

Carboxy-terminal processing peptidase (3):
p5.00_sc00055_p0018, p5.00_sc00008_p0303, p5.00_sc00017_p0284

Plastidic signal peptidase (5):
p5.00_sc00001_p0403, p5.00_sc00030_p0012, p5.00_sc00050_p0124, p5.00_sc00051_p0058, p5.00_sc00691_p0002

Stromal processing peptidase (1):
p5.00_sc00005_p0300

MapMan bin: Protein modification > targeting peptide maturation > plastid
Identifier: 18.11.3
Parent bin: Protein modification > targeting peptide maturation
Child terms with annotated genes: Protein modification > targeting peptide maturation > plastid > plastidial protease (EGY) (2); Protein modification > targeting peptide maturation > plastid > plastidial inner envelope protease (AraSP) (1); Protein modification > targeting peptide maturation > plastid > carboxy-terminal processing peptidase (CtpA) (3); Protein modification > targeting peptide maturation > plastid > plastidic signal peptidase (PLSP/TPP) (5); Protein modification > targeting peptide maturation > plastid > stromal processing peptidase (SPP) (1)
